Asparagine biosynthesis

Organism: Ostreococcus lucimarinus
Source: Plant Reactome R-OLU-1119553; GO: obsolete L-asparagine biosynthetic process from oxaloacetate (GO:0019266)

Inferred computationally, by protein orthology, from the curated rice pathway; names of forms and residue numbers follow that pathway's proteins.

Part of: Amino acid biosynthesis

Steps (the source gives no order):

Step 1. Conversion of L-Glu to L-Asp
Equation: L-Glu + OA => L-Asp + 2OG
Location: plastid stroma
Catalyst: aspartate aminotransferase, L-aspartate:2-oxoglutarate transaminase activity (EC 2.6.1.1)
Where:
  L-Glu = L-glutamate(1-)
  OA = oxaloacetate(2-)
  L-Asp = L-aspartate(1-)
  2OG = 2-oxoglutarate(2-)
  aspartate aminotransferase = any of OSTLU_31597, OSTLU_89248

Step 2. Formation of L-Asn catalyzed by asparagine synthase
Equation: L-Gln + L-Asp + ATP + H2O => PPi + L-Glu + L-Asn + AMP
Location: cytosol
Catalyst: OSTLU_45116, asparagine synthase (glutamine-hydrolyzing) activity (EC 6.3.5.4)
Where:
  L-Gln = L-glutamine zwitterion
  L-Asn = L-asparagine zwitterion
Follows, from another pathway: Aspartate aminotransferase (in Aspartate biosynthesis I)

Step 3. Formation of L-Asn catalyzed by aspartate-ammonia ligase
Equation: L-Asp + NH3 + ATP => PPi + L-Asn + AMP
Location: cytosol
Catalyst: OSTLU_45116, aspartate-ammonia ligase activity (EC 6.3.1.1)

Participating genes (3): OSTLU_31597, OSTLU_45116, OSTLU_89248